Organism: Sinobacterium caligoides. Proteins placed by automatic annotation (unreviewed entries).

Member: thymidylate synthase (EC 2.1.1.45). Genes: thyA (EDC56_3080, A0A3N2DGC8)
  dUMP + (6R)-5,10-methylene-5,6,7,8-tetrahydrofolate = 7,8-dihydrofolate + dTMP [RHEA:12104]

Pathway: dTTP biosynthesis (pyrimidine metabolism) in Sinobacterium caligoides.
